Trehalose biosynthesis in Devosia equisanguinis

Class: Glycan biosynthesis. Proteins placed by automatic annotation (unreviewed entries).

Member: trehalose-phosphatase (EC 3.1.3.12). Genes: otsB (DEVEQU_02804, A0A3S4CDP6)
  alpha,alpha-trehalose 6-phosphate + H2O = alpha,alpha-trehalose + phosphate [RHEA:23420]
